Fatty acid biosynthesis in Candidatus Protofrankia datiscae

Class: Lipid metabolism. Proteins placed by automatic annotation (unreviewed entries).

Member: beta-ketoacyl-[acyl-carrier-protein] synthase III (EC 2.3.1.180). Genes: fabH (FsymDg_4343, F8AYM5), fabH (FsymDg_3569, F8B2G7)
  malonyl-[ACP] + acetyl-CoA + H(+) = 3-oxobutanoyl-[ACP] + CO2 + CoA [RHEA:12080]
Member: beta-ketoacyl-[acyl-carrier-protein] synthase I (EC 2.3.1.41); beta-ketoacyl-[acyl-carrier-protein] synthase II (EC 2.3.1.179). Genes: FsymDg_3571 (F8B2G9)
  a fatty acyl-[ACP] + malonyl-[ACP] + H(+) = a 3-oxoacyl-[ACP] + holo-[ACP] + CO2 [RHEA:22836]
  (9Z)-hexadecenoyl-[ACP] + malonyl-[ACP] + H(+) = 3-oxo-(11Z)-octadecenoyl-[ACP] + holo-[ACP] + CO2 [RHEA:55040]
Other members. Genes: FsymDg_2340 (F8B0H9), acpP (FsymDg_3570, F8B2G8), FsymDg_2773 (F8B4Y2), FsymDg_2892 (F8B6L0), FsymDg_2895 (F8B6L3)
